Selenocysteinyl-tRNA(Sec) biosynthesis in Martinezella hainanensis

Class: Aminoacyl-tRNA biosynthesis. Proteins placed by automatic annotation (unreviewed entries).

Sub-pathway: L-seryl-tRNA(Sec) from L-serine and tRNA(Sec)
Step 1 of 1: serine--tRNA ligase (EC 6.1.1.11). Genes: serS (GA0061100_102668, A0A1C3UMI6)
  tRNA(Sec) + L-serine + ATP = L-seryl-tRNA(Sec) + AMP + diphosphate + H(+) [RHEA:42580]
  tRNA(Ser) + L-serine + ATP = L-seryl-tRNA(Ser) + AMP + diphosphate + H(+) [RHEA:12292]
